# RNA processing > messenger ribonucleoparticle (mRNP) export > mRNP remodeling

Organism: Actinidia chinensis
Source: MapMan bin assignment (PLAZA 5.0)

RNA processing > messenger ribonucleoparticle (mRNP) export > mRNP remodeling > ATP-dependent helicase (DBP5/LOS4) (1):
Actinidia28938

RNA processing > messenger ribonucleoparticle (mRNP) export > mRNP remodeling > LOS4 helicase-regulatory factor (GLE1) (2):
Actinidia15112 Actinidia37450

RNA processing > messenger ribonucleoparticle (mRNP) export > mRNP remodeling > regulatory factor (LNO1) (1):
Actinidia00919

Identifier: 16.10.3
Parent bin: RNA processing > messenger ribonucleoparticle (mRNP) export
Child terms with annotated genes: RNA processing > messenger ribonucleoparticle (mRNP) export > mRNP remodeling > ATP-dependent helicase (DBP5/LOS4) (1); RNA processing > messenger ribonucleoparticle (mRNP) export > mRNP remodeling > LOS4 helicase-regulatory factor (GLE1) (2); RNA processing > messenger ribonucleoparticle (mRNP) export > mRNP remodeling > regulatory factor (LNO1) (1)
